Organism: Malassezia sympodialis ATCC 42132. Proteins placed by automatic annotation (unreviewed entries).

Sub-pathway: dimethylallyl diphosphate from isopentenyl diphosphate
Step 1 of 1: isopentenyl-diphosphate Delta-isomerase (EC 5.3.3.2). Genes: IDI1 (MSYG_0204, A0A1M8A0A9)
  isopentenyl diphosphate = dimethylallyl diphosphate [RHEA:23284]

Pathway: dimethylallyl diphosphate biosynthesis (isoprenoid biosynthesis) in Malassezia sympodialis ATCC 42132.
